Organism: Trochodendron aralioides
Source: MapMan bin assignment (PLAZA 5.0)

Genes assigned to this bin (1):
- TAR376G0795

MapMan bin: RNA processing > organelle machinery > RNA modification > C-to-U RNA editing > PPR-type RNA editing factor activities > RNA editing factor (MEF21)
Identifier: 16.11.3.3.4.16
Parent bin: RNA processing > organelle machinery > RNA modification > C-to-U RNA editing > PPR-type RNA editing factor activities
